Assembly of pre-replication complex

Organism: Triticum dicoccoides
Source: Plant Reactome R-TDI-9640882

Inferred computationally, by protein orthology, from the curated rice pathway; names of forms and residue numbers follow that pathway's proteins.

Parent pathway: G1/S transition

Steps (the source gives no order; links and order are inferred where one step's product is used by another):

1. Binding of ORC at replication origin
Equation: ATP + ORC1-6 + origin of replication => Origin of replication:ORC1-6
Takes place in: nucleoplasm
Where:
  ORC1-6 = complex of Homologues of ORC1, Homologues of ORC2, Homologues of ORC3, Homologues of ORC4, Homologues of ORC5, Homologues of ORC6
  Homologues of ORC1 = any of TRIDC7BG008130, TRIDC7AG018650
  Homologues of ORC2 = any of TRIDC4AG000570, TRIDC4BG051450
  Homologues of ORC3 = any of TRIDC7BG017510, LOC119328810
  Homologues of ORC4 = any of TRIDC3BG044710, LOC119268795
  Homologues of ORC5 = any of LOC119311892, LOC119303223
  Homologues of ORC6 = any of LOC119305618, TRIDC2AG019720, TRIDC5AG035690, TRIDC2BG023740
  Origin of replication:ORC1-6 = complex of ORC1-6, origin of replication
Followed by: step 2

2. Recruitment of Cdc6 and CDT1
Equation: CDT1 + Homologues of CDC6 + Origin of replication:ORC1-6 => ORC:origin:CDT1:Cdc6
Takes place in: nucleoplasm
Where:
  CDT1 = any of TRIDC2BG002320, Homologues of CDT1
  Homologues of CDT1 = any of LOC119270338, LOC119334430
  Homologues of CDC6 = any of LOC119277646, TRIDC3AG053020
  ORC:origin:CDT1:Cdc6 = complex of CDT1, Homologues of CDC6, Origin of replication:ORC1-6
Followed by: step 3

3. Loading of MCM2-7
Equation: MCM2-7 + ATP + ORC:origin:CDT1:Cdc6 => ADP + Pre-RC + CDT1
Takes place in: nucleoplasm
Where:
  MCM2-7 = complex of Homologues of MCM2, Homologues of MCM3, Homologues of MCM4, Homologues of MCM5, Homologues of MCM6, Homologues of MCM7
  Homologues of MCM2 = any of LOC119280118, LOC119344655
  Homologues of MCM3 = any of LOC119348684, LOC119283817
  Homologues of MCM4 = any of TRIDC3BG032660, TRIDC3AG029290
  Homologues of MCM5 = any of TRIDC6BG062850, TRIDC6AG054000
  Homologues of MCM6 = any of LOC119368963, LOC119329741
  Homologues of MCM7 = any of LOC119300058, LOC119307815
  Pre-RC = complex of 2 MCM2-7, ORC1-6, Homologues of CDC6
Followed by: step 2
Leads on, in another pathway, to: Displacement of CDC6 from pre-replication complex (in Activation of pre-replication complex); MCM2-7 mediated fork unwinding (in DNA replication Initiation)

Genes (31): LOC119268795, LOC119270338, LOC119277646, LOC119280118, LOC119283817, LOC119300058, LOC119303223, LOC119305618, LOC119307815, LOC119311892, LOC119328810, LOC119329741, LOC119334430, LOC119344655, LOC119348684, LOC119368963, TRIDC2AG019720, TRIDC2BG002320, TRIDC2BG023740, TRIDC3AG029290, TRIDC3AG053020, TRIDC3BG032660, TRIDC3BG044710, TRIDC4AG000570, TRIDC4BG051450, TRIDC5AG035690, TRIDC6AG054000, TRIDC6BG062850, TRIDC7AG018650, TRIDC7BG008130, TRIDC7BG017510